Alpha-ribazole biosynthesis in Paraflavitalea soli

Class: Nucleoside biosynthesis. Proteins placed by automatic annotation (unreviewed entries).

Sub-pathway: alpha-ribazole from 5,6-dimethylbenzimidazole
Step 1 of 2: nicotinate-nucleotide--dimethylbenzimidazole phosphoribosyltransferase (EC 2.4.2.21). Genes: cobT (D3H65_26005, A0A3B7MW46)
  5,6-dimethylbenzimidazole + nicotinate beta-D-ribonucleotide = alpha-ribazole 5'-phosphate + nicotinate + H(+) [RHEA:11196]
